Organism: Acinetobacter pseudolwoffii. Proteins placed by automatic annotation (unreviewed entries).

Member: ribonucleoside-diphosphate reductase (EC 1.17.4.1). Genes: F906_00483 (N9KTB8)
  a 2'-deoxyribonucleoside 5'-diphosphate + [thioredoxin]-disulfide + H2O = a ribonucleoside 5'-diphosphate + [thioredoxin]-dithiol [RHEA:23252]
Other members. Genes: F906_00480 (N9M2F9)

Pathway: DNA replication (genetic information processing) in Acinetobacter pseudolwoffii.
